D-alanine biosynthesis in Candidatus Kryptobacter tengchongensis

Class: Amino-acid biosynthesis. Proteins placed by automatic annotation (unreviewed entries).

Sub-pathway: D-alanine from L-alanine
Step 1 of 1: alanine racemase (EC 5.1.1.1). Genes: JGI24_01546 (A0A656D258)
  L-alanine = D-alanine [RHEA:20249]
